Organism: Manihot esculenta
Source: MapMan bin assignment (MapMan store resource 540)

Genes assigned to this bin (1):
- LOC110615770 (U3 small nucleolar ribonucleoprotein protein IMP3)

MapMan bin: Protein biosynthesis > ribosome biogenesis > small ribosomal subunit (SSU) > SSU processome > pre-40S ribosomal subunit nuclear assembly > MPP10 module > assembly factor (Imp3)
Identifier: 17.1.3.2.1.1.1
Parent bin: Protein biosynthesis > ribosome biogenesis > small ribosomal subunit (SSU) > SSU processome > pre-40S ribosomal subunit nuclear assembly > MPP10 module
